MapMan bin: Cell wall organisation > pectin > homogalacturonan > biosynthesis > methyltransferase (CGR)
Species: Spirodela polyrhiza
Database: MapMan bin assignment (MapMan store resource 545)
Identifier: 21.3.1.1.3
Parent bin: Cell wall organisation > pectin > homogalacturonan > biosynthesis

Genes assigned to this bin (1):
- spipo3g0109400
